EMBL GEMs Caedibacter varicaedens: Exchange and demand reactions
Organism: Caedibacter varicaedens
132 reactions.

Boundary reactions, extracellular space, both ways: H2O; H+; 2-Oxobutanoate; L-Leucine; 3 Hydroxyphenylacetic acid; 3-Oxoadipate; 4-Hydroxybenzoate; Chloride; L-Arabinose; Acetaldehyde; Acetate; N-Acetylneuraminate; Phosphate; Riboflavin; Adenosine; Ammonium; 2-Oxoglutarate; L-Malate; D-Alanyl-D-alanine; L-Cysteine; D-Alanine; L-Glutamine; L-Threonine; L-Arginine; Cys-Gly; N-Acetyl-D-glucosamine(anhydrous)N-Acetylmuramic acid; D Arabinose; Fe3+; L-Lysine; Ornithine; L-Aspartate; L-Phenylalanine; Potassium; L-Proline; Cellobiose; Methanol; Butyrate (n-C4:0); Benzoate; Calcium; N,N'-diacetylchitobiose; Citrate; Magnesium; Mn2+; Co2+; Zinc; Succinate; Formate; CO2; Coenzyme A; Cu2+; O2; L-Glutamate; Cytidine; Deoxyadenosine; Deoxycytidine; Deoxyuridine; Hexadecanoate (n-C16:0); Hexadecenoate (n-C16:1); Octadecanoate (n-C18:0); Octadecenoate (n-C18:1); Tetradecanoate (n-C14:0); Ethanol; H2; Fe2+; Enterochelin; Fe-enterobactin; Folate; Fumarate; D-Glucose 1-phosphate; Galactitol; D-Glucarate; D-Glucuronate; Glycerol 3-phosphate; Glycine betaine; Glycolate; Glycerol; 4-Amino-4-deoxy-L-arabinose modified core oligosaccharide lipid A (G. metallireducens, variant 1); Guanosine; Guanine; Hydrogen sulfide; L-Histidine; 4-Hydroxyphenylacetate; Hypoxanthine; Isocitrate; L-Isoleucine; Myo-Inositol; KDO(2)-lipid IV(A); KDO(2)-lipid (A); D-Mannose 6-phosphate; Two linked disacharide pentapeptide murein units (uncrosslinked, middle of chain); Two disacharide linked murein units, pentapeptide crosslinked tetrapeptide (A2pm->D-ala) (middle of chain); Three disacharide linked murein units (pentapeptide crosslinked tetrapeptide (A2pm->D-ala) tetrapeptide corsslinked tetrapeptide (A2pm->D-ala)) (middle of chain); Two disacharide linked murein units, tetrapeptide corsslinked tetrapeptide (A2pm->D-ala) (middle of chain); Three disacharide linked murein units (tetrapeptide crosslinked tetrapeptide (A2pm->D-ala) & tetrapeptide corsslinked tetrapeptide (A2pm->D-ala)) (middle of chain); Two linked disacharide pentapeptide and tetrapeptide murein units (uncrosslinked, middle of chain); Two linked disacharide tetrapeptide murein units (uncrosslinked, middle of chain); Two linked disacharide tetrapeptide and tripeptide murein units (uncrosslinked, middle of chain); Two linked disacharide pentapeptide and tripeptide murein units (uncrosslinked, middle of chain); Melibiose; L-Methionine; Undecaprenyl-diphospho-N-acetylmuramoyl-(N-acetylglucosamine)-L-ala-D-glu-meso-2,6-diaminopimeloyl-D-ala-D-ala; Undecaprenyl diphosphate; NMN; Nitrite; Nitrate; Uridine; Undecaprenyl diphosphate galactose-rhamnose-mannose-abequose-acetyl; Phenylacetic acid; (R)-Pantothenate; Putrescine; Pyruvate; Sulfate; L-Tryptophan; L-Tyrosine; L-Valine; Raffinose; Salmochelin-S4-Fe-III; Salmochelin-S4; Shikimate; Sulfur; Thiamin; Thymidine; Thymine; Toluene; Trehalose; Tetradecenoate (n-C14:1); Undecaprenyl phosphate; Xanthosine.
Boundary reactions, cytosol, leaves the system: 2-Octaprenyl-6-hydroxyphenol; 5'-deoxyribose; Heme O; Lipoate (protein bound).